Nitrogen metabolism in Diaporthe ampelina

Class: Energy metabolism. Proteins placed by automatic annotation (unreviewed entries).

Member: glutamate synthase (NADH) (EC 1.4.1.14). Genes: UCDDA912_g01876 (A0A0G2HTG8)
  2 L-glutamate + NAD(+) = L-glutamine + 2-oxoglutarate + NADH + H(+) [RHEA:13753]
